Peptidoglycan biosynthesis in Psychrosphaera saromensis

Class: Cell wall biogenesis. Proteins placed by automatic annotation (unreviewed entries).

Member: D-alanine--D-alanine ligase (EC 6.3.2.4). Genes: ddl (BTO11_07190, A0A2S7UW24)
  2 D-alanine + ATP = D-alanyl-D-alanine + ADP + phosphate + H(+) [RHEA:11224]
Member: UDP-N-acetylmuramate dehydrogenase (EC 1.3.1.98). Genes: murB (BTO11_01625, A0A2S7UR72)
  UDP-N-acetyl-alpha-D-muramate + NADP(+) = UDP-N-acetyl-3-O-(1-carboxyvinyl)-alpha-D-glucosamine + NADPH + H(+) [RHEA:12248]
Member: glutamate racemase (EC 5.1.1.3). Genes: murI (BTO11_12340, A0A2S7UXA2)
  L-glutamate = D-glutamate [RHEA:12813]
Member: UDP-N-acetylmuramoyl-L-alanine--D-glutamate ligase (EC 6.3.2.9). Genes: murD (BTO11_07170, A0A2S7UUR3)
  UDP-N-acetyl-alpha-D-muramoyl-L-alanine + D-glutamate + ATP = UDP-N-acetyl-alpha-D-muramoyl-L-alanyl-D-glutamate + ADP + phosphate + H(+) [RHEA:16429]
Member: UDP-N-acetylglucosamine 1-carboxyvinyltransferase (EC 2.5.1.7). Genes: murA (BTO11_05785, A0A2S7UTB5)
  phosphoenolpyruvate + UDP-N-acetyl-alpha-D-glucosamine = UDP-N-acetyl-3-O-(1-carboxyvinyl)-alpha-D-glucosamine + phosphate [RHEA:18681]
Member: UDP-N-acetylmuramate--L-alanine ligase (EC 6.3.2.8). Genes: murC (BTO11_07185, A0A2S7UYX1)
  UDP-N-acetyl-alpha-D-muramate + L-alanine + ATP = UDP-N-acetyl-alpha-D-muramoyl-L-alanine + ADP + phosphate + H(+) [RHEA:23372]
Member: UDP-N-acetylmuramoyl-L-alanyl-D-glutamate--2,6-diaminopimelate ligase (EC 6.3.2.13). Genes: murE (BTO11_07155, A0A2S7UUQ9)
  UDP-N-acetyl-alpha-D-muramoyl-L-alanyl-D-glutamate + meso-2,6-diaminopimelate + ATP = UDP-N-acetyl-alpha-D-muramoyl-L-alanyl-gamma-D-glutamyl-meso-2,6-diaminopimelate + ADP + phosphate + H(+) [RHEA:23676]
Member: peptidoglycan glycosyltransferase (EC 2.4.99.28). Genes: BTO11_00875 (A0A2S7URH6), BTO11_06690 (A0A2S7UUH4), mrdB (BTO11_09570, A0A2S7UVX2), BTO11_13460 (A0A2S7UXX6), ftsW (BTO11_07175, A0A2S7UZR3)
  [GlcNAc-(1->4)-Mur2Ac(oyl-L-Ala-gamma-D-Glu-L-Lys-D-Ala-D-Ala)](n)-di-trans,octa-cis-undecaprenyl diphosphate + beta-D-GlcNAc-(1->4)-Mur2Ac(oyl-L-Ala-gamma-D-Glu-L-Lys-D-Ala-D-Ala)-di-trans,octa-cis-undecaprenyl diphosphate = [GlcNAc-(1->4)-Mur2Ac(oyl-L-Ala-gamma-D-Glu-L-Lys-D-Ala-D-Ala)](n+1)-di-trans,octa-cis-undecaprenyl diphosphate + di-trans,octa-cis-undecaprenyl diphosphate + H(+) [RHEA:23708]
Member: UDP-N-acetylmuramoyl-tripeptide--D-alanyl-D-alanine ligase (EC 6.3.2.10). Genes: murF (BTO11_07160, A0A2S7UU01)
  D-alanyl-D-alanine + UDP-N-acetyl-alpha-D-muramoyl-L-alanyl-gamma-D-glutamyl-meso-2,6-diaminopimelate + ATP = UDP-N-acetyl-alpha-D-muramoyl-L-alanyl-gamma-D-glutamyl-meso-2,6-diaminopimeloyl-D-alanyl-D-alanine + ADP + phosphate + H(+) [RHEA:28374]
Member: phospho-N-acetylmuramoyl-pentapeptide-transferase (EC 2.7.8.13). Genes: mraY (BTO11_07165, A0A2S7UU35)
  UDP-N-acetyl-alpha-D-muramoyl-L-alanyl-gamma-D-glutamyl-meso-2,6-diaminopimeloyl-D-alanyl-D-alanine + di-trans,octa-cis-undecaprenyl phosphate = di-trans,octa-cis-undecaprenyl diphospho-N-acetyl-alpha-D-muramoyl-L-alanyl-D-glutamyl-meso-2,6-diaminopimeloyl-D-alanyl-D-alanine + UMP [RHEA:28386]
Member: undecaprenyldiphospho-muramoylpentapeptide beta-N-acetylglucosaminyltransferase (EC 2.4.1.227). Genes: murG (BTO11_07180, A0A2S7UUP9)
  di-trans,octa-cis-undecaprenyl diphospho-N-acetyl-alpha-D-muramoyl-L-alanyl-D-glutamyl-meso-2,6-diaminopimeloyl-D-alanyl-D-alanine + UDP-N-acetyl-alpha-D-glucosamine = di-trans,octa-cis-undecaprenyl diphospho-[N-acetyl-alpha-D-glucosaminyl-(1->4)]-N-acetyl-alpha-D-muramoyl-L-alanyl-D-glutamyl-meso-2,6-diaminopimeloyl-D-alanyl-D-alanine + UDP + H(+) [RHEA:31227]
Other members. Genes: BTO11_09560 (A0A2S7UV66), ftsI (BTO11_07150, A0A2S7UYW9), mrdA (BTO11_09575, A0A2S7UZ10), BTO11_16345 (A0A2S7UZA8), murJ (BTO11_15995, A0A2S7UZI5)
